Valine, leucine and isoleucine biosynthesis - Allocoprobacillus halotolerans
KEGG pathway ahq00290
Organism: Allocoprobacillus halotolerans (Prokaryotes > Bacteria > other Bacillota > Allocoprobacillus)
Derived from the reference map by orthology, which does not show that the pathway is active here.
Class: Metabolism > Amino acid metabolism

Valine/isoleucine biosynthesis, pyruvate => valine / 2-oxobutanoate => isoleucine (module M00019, complete in this genome):
Step 1: Pyruvate => (S)-2-Acetolactate. (S)-2-Acetolactate + CO2 <=> 2 Pyruvate (R00226, EC 2.2.1.6). Catalysed by acetolactate synthase I/II/III large subunit: ilvB (NMU03_08990), NMU03_10555; acetolactate synthase I/III small subunit: ilvN (NMU03_08960).
Step 2: (S)-2-Acetolactate <=> 3-Hydroxy-3-methyl-2-oxobutanoic acid (R05071, EC 1.1.1.86). Catalysed by ketol-acid reductoisomerase: ilvC (NMU03_08965).
Step 3: 3-Hydroxy-3-methyl-2-oxobutanoic acid <=> (R)-2,3-Dihydroxy-3-methylbutanoate. (R)-2,3-Dihydroxy-3-methylbutanoate + NADP+ <=> 3-Hydroxy-3-methyl-2-oxobutanoic acid + NADPH + H+ (R04440, EC 1.1.1.86). Catalysed by ketol-acid reductoisomerase: ilvC.
* Alternative to steps 2-3: (S)-2-Acetolactate => (R)-2,3-Dihydroxy-3-methylbutanoate. (R)-2,3-Dihydroxy-3-methylbutanoate + NADP+ <=> (S)-2-Acetolactate + NADPH + H+ (R04439, EC 1.1.1.86). Catalysed by ketol-acid reductoisomerase: ilvC.
Step 4: (R)-2,3-Dihydroxy-3-methylbutanoate => 3-Methyl-2-oxobutanoic acid. (R)-2,3-Dihydroxy-3-methylbutanoate <=> 3-Methyl-2-oxobutanoic acid + H2O (R04441, EC 4.2.1.9). Catalysed by dihydroxy-acid dehydratase: NMU03_04395, ilvD (NMU03_08985).
Step 5: 3-Methyl-2-oxobutanoic acid => L-Valine. L-Valine + 2-Oxoglutarate <=> 3-Methyl-2-oxobutanoic acid + L-Glutamate (R01214, EC 2.6.1.42). Catalysed by branched-chain amino acid aminotransferase: NMU03_13285.
Step 6: New starting compound: 2-Oxobutanoate => (S)-2-Aceto-2-hydroxybutanoate. Pyruvate + 2-Oxobutanoate <=> (S)-2-Aceto-2-hydroxybutanoate + CO2 (R08648, EC 2.2.1.6). Catalysed by acetolactate synthase I/II/III large subunit: ilvB, NMU03_10555; acetolactate synthase I/III small subunit: ilvN.
Step 7: (S)-2-Aceto-2-hydroxybutanoate <=> (R)-3-Hydroxy-3-methyl-2-oxopentanoate (R05069, EC 1.1.1.86). Catalysed by ketol-acid reductoisomerase: ilvC.
Step 8: (R)-3-Hydroxy-3-methyl-2-oxopentanoate <=> (R)-2,3-Dihydroxy-3-methylpentanoate. (R)-2,3-Dihydroxy-3-methylpentanoate + NADP+ <=> (R)-3-Hydroxy-3-methyl-2-oxopentanoate + NADPH + H+ (R05068, EC 1.1.1.86). Catalysed by ketol-acid reductoisomerase: ilvC.
Step 9: (R)-2,3-Dihydroxy-3-methylpentanoate => (S)-3-Methyl-2-oxopentanoic acid. (R)-2,3-Dihydroxy-3-methylpentanoate <=> (S)-3-Methyl-2-oxopentanoic acid + H2O (R05070, EC 4.2.1.9). Catalysed by dihydroxy-acid dehydratase: NMU03_04395, ilvD.
Step 10: (S)-3-Methyl-2-oxopentanoic acid => L-Isoleucine. L-Isoleucine + 2-Oxoglutarate <=> (S)-3-Methyl-2-oxopentanoic acid + L-Glutamate (R02199, EC 2.6.1.42). Catalysed by branched-chain amino acid aminotransferase: NMU03_13285.

Leucine biosynthesis, 2-oxoisovalerate => 2-oxoisocaproate (module M00432, partly present):
Step 1: 3-Methyl-2-oxobutanoic acid + Acetyl-CoA => alpha-Isopropylmalate. alpha-Isopropylmalate + CoA <=> Acetyl-CoA + 3-Methyl-2-oxobutanoic acid + H2O (R01213, EC 2.3.3.13). Catalysed by 2-isopropylmalate synthase: leuA (NMU03_08955).
Step 2: alpha-Isopropylmalate <=> (2R,3S)-3-Isopropylmalate. alpha-Isopropylmalate <=> 2-Isopropylmaleate + H2O (R03968, EC 4.2.1.33). Catalysed by 3-isopropylmalate/(R)-2-methylmalate dehydratase large subunit: leuC (NMU03_08970). Then: (2R,3S)-3-Isopropylmalate <=> 2-Isopropylmaleate + H2O (R04001, EC 4.2.1.33). Catalysed by 3-isopropylmalate/(R)-2-methylmalate dehydratase large subunit: leuC.
Step 3: (2R,3S)-3-Isopropylmalate => 4-Methyl-2-oxopentanoate. Reaction R04426 then R01652. No gene is listed for this step.

Further reactions:
* L-Threonine => 2-Oxobutanoate. L-Threonine <=> 2-Oxobutanoate + Ammonia (R00996, EC 4.3.1.19). Catalysed by threonine dehydratase: ilvA (NMU03_08215).
* (R)-2-Methylmalate => 2-Methylmaleate. (R)-2-Methylmalate <=> 2-Methylmaleate + H2O (R03896, EC 4.2.1.35). Catalysed by 3-isopropylmalate/(R)-2-methylmalate dehydratase large subunit: leuC.
* 2-Methylmaleate => D-erythro-3-Methylmalate. 2-Methylmaleate + H2O <=> D-erythro-3-Methylmalate (R03898, EC 4.2.1.35). Catalysed by 3-isopropylmalate/(R)-2-methylmalate dehydratase large subunit: leuC.
* L-Leucine <=> 4-Methyl-2-oxopentanoate. L-Leucine + 2-Oxoglutarate <=> 4-Methyl-2-oxopentanoate + L-Glutamate (R01090, EC 2.6.1.42). Catalysed by branched-chain amino acid aminotransferase: NMU03_13285.

Modules complete in this genome:
* Valine/isoleucine biosynthesis, pyruvate => valine / 2-oxobutanoate => isoleucine (M00019)
* Isoleucine biosynthesis, threonine => 2-oxobutanoate => isoleucine (M00570)
